61622 (GEMsforTrophicLevels): Serotonin and melatonin biosynthesis
Organism: Rhinopithecus roxellana
18 reactions and 49 genes.

1. HMR_4537, EC 1.14.16.4
   O2 + tetrahydrobiopterin + tryptophan => 4alpha-hydroxytetrahydrobiopterin + 5-hydroxy-L-tryptophan  (cytosol)
   Genes: TPH2 or TPH1

2. HMR_4545, EC 4.1.1.28
   5-hydroxy-L-tryptophan + H+ => CO2 + serotonin  (cytosol)
   Genes: DDC
   Evidence: PMID 11513473

3. HMR_4546, EC 2.3.1.87
   acetyl-CoA + serotonin => CoA + H+ + N-acetyl-serotonin  (cytosol)
   Genes: AANAT

4. HMR_4547, EC 2.1.1.4
   N-acetyl-serotonin + SAM => H+ + melatonin + SAH  (cytosol)
   Genes: ENSRROG00000007650

5. HMR_4548, EC 1.14.14.1
   6-hydroxymelatonin + H+ <=> hydroxide + melatonin  (cytosol)
   Genes: LOC104680972 or LOC104672152 or LOC104672151
   Evidence: PMID 12044950

6. HMR_4552
   hydroxide + melatonin <=> melatonin radical  (cytosol)
   Evidence: PMID 12044950

7. HMR_4553
   cyclic-3-hydroxymelatonin + H2O <=> hydroxide + melatonin radical  (cytosol)
   Evidence: PMID 12044950

8. HMR_4550, EC 1.13.11.52
   melatonin + O2 => formyl-N-acetyl-5-methoxykynurenamine  (cytosol)
   Genes: IDO2 or IDO1
   Evidence: PMID 12044950

9. HMR_4551
   2 formyl-N-acetyl-5-methoxykynurenamine + H2O2 => CO2 + formate + H+ + 2 N-acetyl-5-methoxykynuramine  (cytosol)
   Evidence: PMID 12044950

10. HMR_4554
   6-hydroxy-1,2,3,4-tetrahydro-beta-carboline + H2O <=> formaldehyde + serotonin  (cytosol)
   Evidence: PMID 8891913

11. HMR_4557, EC 1.13.11.52
   O2 + serotonin => formyl-5-hydroxykynurenamine  (cytosol)
   Genes: IDO2 or IDO1

12. HMR_4558, EC 1.4.3.4
   H2O + O2 + serotonin => 5-hydroxyindoleacetaldehyde + H+ + H2O2 + NH3  (cytosol)
   Genes: MAOA or MAOB

13. HMR_4559, EC 1.2.1.3
   5-hydroxyindoleacetaldehyde + H2O + NAD+ => 5-hydroxyindoleacetate + 2 H+ + NADH  (cytosol)
   Genes: ALDH1B1 or ALDH2 or ALDH7A1 or ALDH3A2 or ALDH9A1 or LOC104659875
   Evidence: PMID 8155713, 8605195

14. HMR_4564, EC 2.1.1.4
   5-hydroxyindoleacetate + SAM => 5-methoxyindoleacetate + H+ + SAH  (cytosol)
   Genes: ENSRROG00000007650

15. HMR_4560, EC 1.2.3.1
   5-hydroxyindoleacetaldehyde + H2O + O2 => 5-hydroxyindoleacetate + H+ + H2O2  (cytosol)
   Genes: LOC104670357
   Evidence: PMID 11569919, 16143537

16. HMR_4561, EC 1.1.1.1
   5-hydroxyindoleacetaldehyde + H+ + NADPH <=> 5-hydroxytryptophol + NADP+  (cytosol)
   Genes: ADH5 or ADH7 or ADH4 or ENSRROG00000034705 or ADHFE1
   Evidence: PMID 10336614

17. HMR_4563, EC 2.1.1.6
   5-hydroxytryptophol + SAM => 5-methoxytryptophol + H+ + SAH  (cytosol)
   Genes: LOC104665158 or COMT
   Evidence: PMID 7743212, 11821057

18. HMR_4549, EC 2.8.2.-
   6-hydroxymelatonin-sulfate + H+ <=> 6-hydroxymelatonin + sulfite  (cytosol)
   Genes: CHST6 or CHST7 or HS6ST2 or CHST2 or LOC104666541 or ENSRROG00000030217 or HS2ST1 or CHST10 or SULT1B1 or GAL3ST3 or NDST3 or CHST9 or GAL3ST2 or CHST8 or ENSRROG00000038405 or GAL3ST4 or HS6ST1 or ENSRROG00000040212 or SULT1C4 or NDST2 or NDST1 or SULT4A1 or UST